Organism: Petunia axillaris
Source: MapMan bin assignment (PLAZA 5.0)

Genes assigned to this bin (1):
- Peaxi162Scf00813g00016

MapMan bin: Multi-process regulation > circadian clock system > morning element regulation > repression factor (TZP)
Identifier: 27.1.5.4
Parent bin: Multi-process regulation > circadian clock system > morning element regulation
